One subsystem of KBase model GCF_000317065.1, a genome-scale metabolic model of Thalassoporum mexicanum PCC 7367: 3 reactions and 3 genes.
The model file names no subsystems; reactions are grouped by the subsystem or pathway that their identifiers have in BiGG, VMH, KEGG or MetaCyc, so a group may be only a fragment of its pathway.

reaction | equation | compartment | EC | gene rule | PMID
L-aspartate 1-carboxy-lyase (beta-alanine-forming) | L-Aspartate + H+ → CO2 + beta-Alanine | cytosol | 4.1.1.11, 4.1.1.15 | PSE7367_RS07170 | -
3-aminopropanal:NAD+ oxidoreductase | NADH + 2 H+ + beta-Alanine ⇌ H2O + NAD + 3-Aminopropanal | cytosol | 1.2.1.-, 1.2.1.19, 1.2.1.3 | PSE7367_RS11370 | -
(R)-Pantoate:beta-alanine ligase (AMP-forming) | ATP + beta-Alanine + Pantoate → PPi + AMP + 2 H+ + PAN | cytosol | 6.3.2.1 | PSE7367_RS16505 | -

Subsystem: beta-Alanine metabolism